(S)-3-hydroxy-3-methylglutaryl-CoA degradation in Stentor coeruleus

Class: Metabolic intermediate metabolism. Proteins placed by automatic annotation (unreviewed entries).

Sub-pathway: acetoacetate from (S)-3-hydroxy-3-methylglutaryl-CoA
Step 1 of 1: hydroxymethylglutaryl-CoA lyase (EC 4.1.3.4). Genes: SteCoe_25604 (A0A1R2BES7)
  (3S)-3-hydroxy-3-methylglutaryl-CoA = acetoacetate + acetyl-CoA [RHEA:24404]
